CDP-diacylglycerol biosynthesis in Bursaphelenchus xylophilus

Class: Phospholipid metabolism. Proteins placed by automatic annotation (unreviewed entries).

Sub-pathway: CDP-diacylglycerol from sn-glycerol 3-phosphate
Step 3 of 3: phosphatidate cytidylyltransferase (EC 2.7.7.41). Genes: BXYJ_LOCUS8024 (A0A1I7SE22)
  a 1,2-diacyl-sn-glycero-3-phosphate + CTP + H(+) = a CDP-1,2-diacyl-sn-glycerol + diphosphate [RHEA:16229]

Not placed at a step:
Other members. Genes: BXYJ_LOCUS2185 (A0A7I8XQF8)
